Pathway: Sulfoquinovose metabolism - Marinibacterium sp. SX1
KEGG pathway masx00566
Organism: Marinibacterium sp. SX1 (Prokaryotes > Bacteria > Alphaproteobacteria > Marinibacterium)
Derived from the reference map by orthology, which does not show that the pathway is active here.
Only part of this genome's gene assignments is listed here.

Reactions
  (2R)-3-Sulfolactate <=> 3-Sulfopyruvate. (2R)-3-Sulfolactate + NAD+ <=> 3-Sulfopyruvate + NADH + H+ (R07136, EC 1.1.1.37). Catalysed by malate dehydrogenase: mdh (ACK3BB_20275).
